Organism: Gluconacetobacter liquefaciens. Proteins placed by automatic annotation (unreviewed entries).

Sub-pathway: phosphatidylglycerol from CDP-diacylglycerol
Step 2 of 2: phosphatidylglycerophosphatase (EC 3.1.3.27). Genes: C7453_109102 (A0A370G1S9)
  a 1,2-diacyl-sn-glycero-3-phospho-(1'-sn-glycero-3'-phosphate) + H2O = a 1,2-diacyl-sn-glycero-3-phospho-(1'-sn-glycerol) + phosphate [RHEA:33751]

Pathway: phosphatidylglycerol biosynthesis (phospholipid metabolism) in Gluconacetobacter liquefaciens.
